Organism: Hymenochirus curtipes. Proteins placed by automatic annotation (unreviewed entries).

Member: UTP--glucose-1-phosphate uridylyltransferase (EC 2.7.7.9). Genes: G5DZV4
  alpha-D-glucose 1-phosphate + UTP + H(+) = UDP-alpha-D-glucose + diphosphate [RHEA:19889]

Pathway: glycogen biosynthesis (glycan biosynthesis) in Hymenochirus curtipes.
